MapMan bin: Photosynthesis > calvin cycle > ribulose-1,5-bisphosphat carboxylase/oxygenase (RuBisCo) activity > RuBisCo assembly > CPN60 chaperonin heterodimer > subunit alpha
Species: Spirodela polyrhiza
Database: MapMan bin assignment (MapMan store resource 545)
Identifier: 1.2.1.2.1.1
Parent bin: Photosynthesis > calvin cycle > ribulose-1,5-bisphosphat carboxylase/oxygenase (RuBisCo) activity > RuBisCo assembly > CPN60 chaperonin heterodimer

Genes assigned to this bin (4):
spipo16g0039200, spipo17g0043100, spipo1g0025400, spipo5g0039700
